A KEGG organism pathway
Organism: Sebaldella termitidis (Prokaryotes > Bacteria > Fusobacteriota > Sebaldella)
Derived from the reference map by orthology, which does not show that the pathway is active here.

[Genes]
Sterm_3298: outer membrane efflux protein [K12340]
Sterm_2738: protein-export membrane protein SecD [K03072]
Sterm_2737: protein-export membrane protein SecF [K03074]
Sterm_2955: preprotein translocase, SecE subunit [K03073]
Sterm_3975: preprotein translocase, SecY subunit [K03076]
Sterm_0769: preprotein translocase, YajC subunit [K03210]
Sterm_4135: 60 kDa inner membrane insertion protein [K03217]
Sterm_3607: preprotein translocase, SecA subunit [K03070; EC 7.4.2.8]
Sterm_0619: signal recognition particle-docking protein FtsY [K03110]
Sterm_1862: signal recognition particle protein [K03106; EC 3.6.5.4]

This pathway is Bacterial secretion system - Sebaldella termitidis.
KEGG pathway str03070
Class: Environmental Information Processing > Membrane transport
